Amino acid metabolism > biosynthesis > aspartate family > aspartate-derived amino acids > methionine > transsulfuration pathway > cystathionine beta-lyase
Chara braunii, MapMan bin assignment (PLAZA 5.0)

Identifier: 4.1.2.2.6.1.2
Parent bin: Amino acid metabolism > biosynthesis > aspartate family > aspartate-derived amino acids > methionine > transsulfuration pathway

Genes assigned to this bin (8):
CBR_g168, CBR_g169, CBR_g175, CBR_g178, CBR_g179, CBR_g34755, CBR_g45651, CBR_g53946
